Organism: Bradyrhizobium stylosanthis. Proteins placed by automatic annotation (unreviewed entries).

Member: ethanolamine ammonia-lyase (EC 4.3.1.7). Genes: eutB (FBZ96_104519, A0A560DQZ1), eutC (FBZ96_104517, A0A560DR30)
  ethanolamine = acetaldehyde + NH4(+) [RHEA:15313]

Pathway: ethanolamine degradation (amine and polyamine degradation) in Bradyrhizobium stylosanthis.
